Lipopolysaccharide biosynthesis in unclassified Erysipelotrichaceae (metagenomic species pangenome msp_0973)
Subsystem of Gut microbiome atlas model msp_0973, a genome-scale metabolic model of unclassified Erysipelotrichaceae (metagenomic species pangenome msp_0973). It holds 3 reactions.
The model file names no subsystems; reactions are grouped by the subsystem or pathway that their identifiers have in BiGG, VMH, KEGG or MetaCyc, so a group may be only a fragment of its pathway.

1. 2-Dehydro-3-deoxy-D-octonate-8-phosphate, EC 2.5.1.55, 4.1.2.16
   H2O + Phosphoenolpyruvate + D-Arabinose5-phosphate -> Phosphate + H+ + 3-Deoxy-D-manno-octulosonate8-phosphate  (cytosol)

2. UDP-3-O-(3-hydroxymyristoyl)glucosamine acyltransferase, EC 2.3.1.-
   UDP-3-O-(beta-hydroxymyristoyl)-D-glucosamine + HMA -> H+ + UDP-2,3-bis(3-hydroxytetradecanoyl)glucosamine + ACP  (cytosol)

3. UDP-2,3-bis(3-hydroxytetradecanoyl)-beta-D-glucosamine:2,3-bis-(3-, EC 2.4.1.182
   UDP-2,3-bis(3-hydroxytetradecanoyl)glucosamine + Lipid X <-> UDP + Lipid A disaccharide  (cytosol)